Peptidoglycan biosynthesis in Paracoccus alkanivorans

Class: Cell wall biogenesis. Proteins placed by automatic annotation (unreviewed entries).

Member: D-alanine--D-alanine ligase (EC 6.3.2.4). Genes: ddl (C9E81_07080, A0A3M0MYG3)
  2 D-alanine + ATP = D-alanyl-D-alanine + ADP + phosphate + H(+) [RHEA:11224]
Member: UDP-N-acetylmuramate dehydrogenase (EC 1.3.1.98). Genes: murB (C9E81_07090, A0A3M0MFG6)
  UDP-N-acetyl-alpha-D-muramate + NADP(+) = UDP-N-acetyl-3-O-(1-carboxyvinyl)-alpha-D-glucosamine + NADPH + H(+) [RHEA:12248]
Member: glutamate racemase (EC 5.1.1.3). Genes: murI (C9E81_03865, A0A3M0MNG9)
  L-glutamate = D-glutamate [RHEA:12813]
Member: UDP-N-acetylmuramoyl-L-alanine--D-glutamate ligase (EC 6.3.2.9). Genes: murD (C9E81_02825, A0A3M0MIV4)
  UDP-N-acetyl-alpha-D-muramoyl-L-alanine + D-glutamate + ATP = UDP-N-acetyl-alpha-D-muramoyl-L-alanyl-D-glutamate + ADP + phosphate + H(+) [RHEA:16429]
Member: UDP-N-acetylglucosamine 1-carboxyvinyltransferase (EC 2.5.1.7). Genes: murA (C9E81_14950, A0A3M0MB42)
  phosphoenolpyruvate + UDP-N-acetyl-alpha-D-glucosamine = UDP-N-acetyl-3-O-(1-carboxyvinyl)-alpha-D-glucosamine + phosphate [RHEA:18681]
Member: UDP-N-acetylmuramate--L-alanine ligase (EC 6.3.2.8). Genes: murC (C9E81_07105, A0A3M0MFF5)
  UDP-N-acetyl-alpha-D-muramate + L-alanine + ATP = UDP-N-acetyl-alpha-D-muramoyl-L-alanine + ADP + phosphate + H(+) [RHEA:23372]
Member: UDP-N-acetylmuramoyl-L-alanyl-D-glutamate--2,6-diaminopimelate ligase (EC 6.3.2.13). Genes: murE (C9E81_02840, A0A3M0MJS0)
  UDP-N-acetyl-alpha-D-muramoyl-L-alanyl-D-glutamate + meso-2,6-diaminopimelate + ATP = UDP-N-acetyl-alpha-D-muramoyl-L-alanyl-gamma-D-glutamyl-meso-2,6-diaminopimelate + ADP + phosphate + H(+) [RHEA:23676]
Member: peptidoglycan glycosyltransferase (EC 2.4.99.28). Genes: C9E81_14185 (A0A3M0MAY1), C9E81_15490 (A0A3M0MDL9), mrdB (C9E81_07840, A0A3M0MFT4), mtgA (C9E81_05485, A0A3M0MIU1)
  [GlcNAc-(1->4)-Mur2Ac(oyl-L-Ala-gamma-D-Glu-L-Lys-D-Ala-D-Ala)](n)-di-trans,octa-cis-undecaprenyl diphosphate + beta-D-GlcNAc-(1->4)-Mur2Ac(oyl-L-Ala-gamma-D-Glu-L-Lys-D-Ala-D-Ala)-di-trans,octa-cis-undecaprenyl diphosphate = [GlcNAc-(1->4)-Mur2Ac(oyl-L-Ala-gamma-D-Glu-L-Lys-D-Ala-D-Ala)](n+1)-di-trans,octa-cis-undecaprenyl diphosphate + di-trans,octa-cis-undecaprenyl diphosphate + H(+) [RHEA:23708]
Member: UDP-N-acetylmuramoyl-tripeptide--D-alanyl-D-alanine ligase (EC 6.3.2.10). Genes: murF (C9E81_02835, A0A3M0MMY7)
  D-alanyl-D-alanine + UDP-N-acetyl-alpha-D-muramoyl-L-alanyl-gamma-D-glutamyl-meso-2,6-diaminopimelate + ATP = UDP-N-acetyl-alpha-D-muramoyl-L-alanyl-gamma-D-glutamyl-meso-2,6-diaminopimeloyl-D-alanyl-D-alanine + ADP + phosphate + H(+) [RHEA:28374]
Member: phospho-N-acetylmuramoyl-pentapeptide-transferase (EC 2.7.8.13). Genes: mraY (C9E81_02830, A0A3M0MKV4)
  UDP-N-acetyl-alpha-D-muramoyl-L-alanyl-gamma-D-glutamyl-meso-2,6-diaminopimeloyl-D-alanyl-D-alanine + di-trans,octa-cis-undecaprenyl phosphate = di-trans,octa-cis-undecaprenyl diphospho-N-acetyl-alpha-D-muramoyl-L-alanyl-D-glutamyl-meso-2,6-diaminopimeloyl-D-alanyl-D-alanine + UMP [RHEA:28386]
Member: undecaprenyldiphospho-muramoylpentapeptide beta-N-acetylglucosaminyltransferase (EC 2.4.1.227). Genes: murG (C9E81_07110, A0A3M0MFD1)
  di-trans,octa-cis-undecaprenyl diphospho-N-acetyl-alpha-D-muramoyl-L-alanyl-D-glutamyl-meso-2,6-diaminopimeloyl-D-alanyl-D-alanine + UDP-N-acetyl-alpha-D-glucosamine = di-trans,octa-cis-undecaprenyl diphospho-[N-acetyl-alpha-D-glucosaminyl-(1->4)]-N-acetyl-alpha-D-muramoyl-L-alanyl-D-glutamyl-meso-2,6-diaminopimeloyl-D-alanyl-D-alanine + UDP + H(+) [RHEA:31227]
Other members. Genes: C9E81_21805 (A0A3M0LXR1), C9E81_18040 (A0A3M0M572), C9E81_16730 (A0A3M0M6F0), C9E81_13795 (A0A3M0M8Z7), C9E81_14320 (A0A3M0M975), C9E81_17330 (A0A3M0MAD0), C9E81_11410 (A0A3M0MAS7), C9E81_14080 (A0A3M0MD97), C9E81_14310 (A0A3M0MDD1), mviN (C9E81_06340, A0A3M0MFW4), C9E81_12090 (A0A3M0MGR2), C9E81_21315 (A0A3M0MHT8)
